# RNA processing > organelle machinery > ribonuclease activities > exoribonuclease (RNase R)

Organism: Marchantia polymorpha
Source: MapMan bin assignment (PLAZA 5.0)

Genes assigned to this bin (1):
- Mapoly0006s0179

Identifier: 16.11.1.2
Parent bin: RNA processing > organelle machinery > ribonuclease activities
